A KEGG organism pathway
Organism: Candidatus Thiocaldithrix dubininis (Prokaryotes > Bacteria > other Gammaproteobacteria > Thiocaldithrix)
Derived from the reference map by orthology, which does not show that the pathway is active here.

## Reactions
- Succinate + Quinone => Fumarate + Hydroquinone. Quinone + Succinate <=> Hydroquinone + Fumarate (R02164, EC 1.3.5.1). Catalysed by succinate dehydrogenase flavoprotein subunit: sdhA (QJT80_05775); succinate dehydrogenase iron-sulfur subunit: QJT80_05770; succinate dehydrogenase cytochrome b subunit: sdhC (QJT80_05785); succinate dehydrogenase membrane anchor subunit: sdhD (QJT80_05780), sdhD (QJT80_05865).
- Ubiquinone + NADH + H+ => Ubiquinol + NAD+. Ubiquinone + NADH + H+ + 4 H+ <=> Ubiquinol + NAD+ + 4 H+ (R11945, EC 7.1.1.2). Catalysed by NADH-quinone oxidoreductase subunit A: QJT80_11255; NADH-quinone oxidoreductase subunit B: QJT80_11250; NADH-quinone oxidoreductase subunit C: QJT80_11245; NADH-quinone oxidoreductase subunit D: QJT80_11240; NADH-quinone oxidoreductase subunit E: nuoE (QJT80_11235); NADH-quinone oxidoreductase subunit F: nuoF (QJT80_11230); NADH-quinone oxidoreductase subunit G: nuoG (QJT80_11225); NADH-quinone oxidoreductase subunit H: nuoH (QJT80_11220); NADH-quinone oxidoreductase subunit I: nuoI (QJT80_11215); NADH-quinone oxidoreductase subunit J: QJT80_11210; NADH-quinone oxidoreductase subunit K: nuoK (QJT80_11205); NADH-quinone oxidoreductase subunit L: nuoL (QJT80_11200); NADH-quinone oxidoreductase subunit M: QJT80_01105, QJT80_01120, QJT80_01125, QJT80_11195; NADH-quinone oxidoreductase subunit N: nuoN (QJT80_11190).

## Other genes on the map
- petA (QJT80_04375): ubiquinol-cytochrome c reductase iron-sulfur subunit [K00411; EC 7.1.1.8]
- petA (QJT80_04435): ubiquinol-cytochrome c reductase iron-sulfur subunit [K00411; EC 7.1.1.8]
- QJT80_04440: cytochrome b N-terminal domain-containing protein [K00412]
- QJT80_04445: cytochrome c1 [K00413]
- ccoN (QJT80_10745): cytochrome-c oxidase, cbb3-type subunit I [K00404; EC 7.1.1.9]
- ccoO (QJT80_10740): cytochrome-c oxidase, cbb3-type subunit II [K00405]
- ccoP (QJT80_10730): cytochrome-c oxidase, cbb3-type subunit III [K00406]
- QJT80_04415: cytochrome ubiquinol oxidase subunit I [K00425; EC 7.1.1.7]
- cydB (QJT80_04410): cytochrome d ubiquinol oxidase subunit II [K00426; EC 7.1.1.7]
- cydX (QJT80_04405): cytochrome bd-I oxidase subunit CydX [K00424; EC 7.1.1.7]
- atpA (QJT80_03545): F0F1 ATP synthase subunit alpha [K02111; EC 7.1.2.2, 7.2.2.1]
- atpD (QJT80_03555): F0F1 ATP synthase subunit beta [K02112; EC 7.1.2.2, 7.2.2.1]
- atpG (QJT80_03550): F0F1 ATP synthase subunit gamma [K02115]
- QJT80_03540: F0F1 ATP synthase subunit delta [K02113]
- QJT80_03560: F0F1 ATP synthase subunit epsilon [K02114]
- atpB (QJT80_03525): F0F1 ATP synthase subunit A [K02108]
- QJT80_03535: F0F1 ATP synthase subunit B [K02109]
- atpE (QJT80_03530): F0F1 ATP synthase subunit C [K02110]
- ppa (QJT80_14835): inorganic diphosphatase [K01507; EC 3.6.1.1]
- ppk1 (QJT80_04535): polyphosphate kinase 1 [K00937; EC 2.7.4.1]
- ppk2 (QJT80_02450): polyphosphate kinase 2 [K22468; EC 2.7.4.34]

The pathway described above: Oxidative phosphorylation - Candidatus Thiocaldithrix dubininis
KEGG pathway tdu00190
Class: Metabolism > Energy metabolism

## Modules complete in this genome
- Cytochrome bd ubiquinol oxidase (M00153)
- NADH:quinone oxidoreductase, prokaryotes (M00144)
- Succinate dehydrogenase, prokaryotes (M00149)
- Cytochrome bc1 complex respiratory unit (M00151)
- F-type ATPase, prokaryotes and chloroplasts (M00157)
